(R)-pantothenate biosynthesis in Catellatospora citrea

Class: Cofactor biosynthesis. Proteins placed by automatic annotation (unreviewed entries).

Sub-pathway: (R)-pantoate from 3-methyl-2-oxobutanoate
Step 1 of 2: 3-methyl-2-oxobutanoate hydroxymethyltransferase (EC 2.1.2.11). Genes: panB (Cci01nite_78290, A0A8J3KT70)
  (6R)-5,10-methylene-5,6,7,8-tetrahydrofolate + 3-methyl-2-oxobutanoate + H2O = 2-dehydropantoate + (6S)-5,6,7,8-tetrahydrofolate [RHEA:11824]
Step 2 of 2: 2-dehydropantoate 2-reductase (EC 1.1.1.169). Genes: Cci01nite_09570 (A0A8J3NXJ6)
  (R)-pantoate + NADP(+) = 2-dehydropantoate + NADPH + H(+) [RHEA:16233]

Sub-pathway: beta-alanine from L-aspartate
Step 1 of 1: aspartate 1-decarboxylase (EC 4.1.1.11). Genes: panD_1 (Cci01nite_58790, A0A8J3KPG5), panD_2 (Cci01nite_76450, A0A8J3P3P0)
  L-aspartate + H(+) = beta-alanine + CO2 [RHEA:19497]

Sub-pathway: (R)-pantothenate from (R)-pantoate and beta-alanine
Step 1 of 1: pantoate--beta-alanine ligase (AMP-forming) (EC 6.3.2.1). Genes: panC (Cci01nite_76440, A0A8J3P3E0)
  (R)-pantoate + beta-alanine + ATP = (R)-pantothenate + AMP + diphosphate + H(+) [RHEA:10912]
